MapMan bin: DNA damage response > homologous recombination repair (HR) > Smc5-Smc6 complex > NSE1-NSE3-NSE4 subcomplex
Species: Acer truncatum
Database: MapMan bin assignment (PLAZA 5.0)
Identifier: 14.3.6.2
Parent bin: DNA damage response > homologous recombination repair (HR) > Smc5-Smc6 complex
Child terms with annotated genes: DNA damage response > homologous recombination repair (HR) > Smc5-Smc6 complex > NSE1-NSE3-NSE4 subcomplex > Kleisin-like bridging component NSE4 (2); DNA damage response > homologous recombination repair (HR) > Smc5-Smc6 complex > NSE1-NSE3-NSE4 subcomplex > ubiquitin ligase component NSE1 (2); DNA damage response > homologous recombination repair (HR) > Smc5-Smc6 complex > NSE1-NSE3-NSE4 subcomplex > component NSE3 (1)

DNA damage response > homologous recombination repair (HR) > Smc5-Smc6 complex > NSE1-NSE3-NSE4 subcomplex > Kleisin-like bridging component NSE4 (2):
- Atru.chr3.2425
- Atru.chr8.1093

DNA damage response > homologous recombination repair (HR) > Smc5-Smc6 complex > NSE1-NSE3-NSE4 subcomplex > ubiquitin ligase component NSE1 (2):
Atru.chr3.1131 Atru.chr3.1122

DNA damage response > homologous recombination repair (HR) > Smc5-Smc6 complex > NSE1-NSE3-NSE4 subcomplex > component NSE3 (1):
- Atru.chr13.1175
